N-acetylmuramate degradation in Sediminibacillus albus

Class: Amino-sugar metabolism. Proteins placed by automatic annotation (unreviewed entries).

Member: N-acetylmuramic acid 6-phosphate etherase (EC 4.2.1.126). Genes: murQ (SAMN05216243_1548, A0A1G8YEP2), murQ (SAMN05216243_1669, A0A1G8YKI0)
  N-acetyl-D-muramate 6-phosphate + H2O = N-acetyl-D-glucosamine 6-phosphate + (R)-lactate [RHEA:26410]
